Organism: Apibacter muscae. Proteins placed by automatic annotation (unreviewed entries).

Sub-pathway: (S)-tetrahydrodipicolinate from L-aspartate
Step 1 of 4: aspartate kinase (EC 2.7.2.4). Genes: ETU09_07625 (A0A563DAR8)
  L-aspartate + ATP = 4-phospho-L-aspartate + ADP [RHEA:23776]
Step 1 of 4: aspartate kinase (EC 2.7.2.4); homoserine dehydrogenase (EC 1.1.1.3). Genes: thrA (ETU09_01600, A0A563DHH3)
  L-aspartate + ATP = 4-phospho-L-aspartate + ADP [RHEA:23776]
  L-homoserine + NAD(+) = L-aspartate 4-semialdehyde + NADH + H(+) [RHEA:15757]
  L-homoserine + NADP(+) = L-aspartate 4-semialdehyde + NADPH + H(+) [RHEA:15761]
Step 2 of 4: aspartate-semialdehyde dehydrogenase (EC 1.2.1.11). Genes: asd (ETU09_03625, A0A563DGN7)
  L-aspartate 4-semialdehyde + phosphate + NADP(+) = 4-phospho-L-aspartate + NADPH + H(+) [RHEA:24284]
Step 3 of 4: 4-hydroxy-tetrahydrodipicolinate synthase (EC 4.3.3.7). Genes: dapA (ETU09_10645, A0A563D7I9)
  L-aspartate 4-semialdehyde + pyruvate = (2S,4S)-4-hydroxy-2,3,4,5-tetrahydrodipicolinate + H2O + H(+) [RHEA:34171]
Step 4 of 4: 4-hydroxy-tetrahydrodipicolinate reductase (EC 1.17.1.8). Genes: dapB (ETU09_08550, A0A563D933)
  (S)-2,3,4,5-tetrahydrodipicolinate + NADP(+) + H2O = (2S,4S)-4-hydroxy-2,3,4,5-tetrahydrodipicolinate + NADPH + H(+) [RHEA:35331]
  (S)-2,3,4,5-tetrahydrodipicolinate + NAD(+) + H2O = (2S,4S)-4-hydroxy-2,3,4,5-tetrahydrodipicolinate + NADH + H(+) [RHEA:35323]

Sub-pathway: LL-2,6-diaminopimelate from (S)-tetrahydrodipicolinate (succinylase route)
Step 3 of 3: succinyl-diaminopimelate desuccinylase (EC 3.5.1.18). Genes: ETU09_00915 (A0A563DK64)
  N-succinyl-(2S,6S)-2,6-diaminopimelate + H2O = (2S,6S)-2,6-diaminopimelate + succinate [RHEA:22608]

Sub-pathway: DL-2,6-diaminopimelate from LL-2,6-diaminopimelate
Step 1 of 1: diaminopimelate epimerase (EC 5.1.1.7). Genes: dapF (ETU09_04610, A0A563DG70)
  (2S,6S)-2,6-diaminopimelate = meso-2,6-diaminopimelate [RHEA:15393]

Sub-pathway: L-lysine from DL-2,6-diaminopimelate
Step 1 of 1: diaminopimelate decarboxylase (EC 4.1.1.20). Genes: lysA (ETU09_10315, A0A563D7P4)
  meso-2,6-diaminopimelate + H(+) = L-lysine + CO2 [RHEA:15101]

Pathway: L-lysine biosynthesis via DAP pathway (amino-acid biosynthesis) in Apibacter muscae.
